Organism: Amborella trichopoda
Source: MapMan bin assignment (PLAZA 5.0)

Genes assigned to this bin (2):
- ATR0618G113
- ATR0618G195

MapMan bin: Protein modification > targeting peptide maturation > endomembrane system > SPC endoplasmic signal peptidase complex > component SPCs2
Identifier: 18.11.1.1.3
Parent bin: Protein modification > targeting peptide maturation > endomembrane system > SPC endoplasmic signal peptidase complex
